# Cell cycle organisation > organellar DNA replication > DNA gyrase complex

Organism: Phyllostachys edulis
Source: MapMan bin assignment (PLAZA 5.0)

Cell cycle organisation > organellar DNA replication > DNA gyrase complex > subunit A (2):
- PH02Gene29171
- PH02Gene34760

Cell cycle organisation > organellar DNA replication > DNA gyrase complex > subunit B (1):
- PH02Gene12234

Identifier: 13.5.3
Parent bin: Cell cycle organisation > organellar DNA replication
Child terms with annotated genes: Cell cycle organisation > organellar DNA replication > DNA gyrase complex > subunit A (2); Cell cycle organisation > organellar DNA replication > DNA gyrase complex > subunit B (1)
